# Valine, leucine and isoleucine degradation - Pseudooceanicola algae
KEGG pathway palw00280
Organism: Pseudooceanicola algae (Prokaryotes > Bacteria > Alphaproteobacteria > Pseudooceanicola)
Projected from a reference pathway through KEGG orthologs, so not all of it need apply to this organism.
Class: Metabolism > Amino acid metabolism

[Propanoyl-CoA metabolism, propanoyl-CoA => succinyl-CoA (module M00741, complete in this genome)]
1) Propanoyl-CoA => (S)-Methylmalonyl-CoA. ATP + Propanoyl-CoA + HCO3- <=> ADP + Orthophosphate + (S)-Methylmalonyl-CoA (R01859, EC 6.4.1.3). Catalysed by propionyl-CoA carboxylase alpha subunit: accA1 (PSAL_031700); propionyl-CoA carboxylase beta subunit: pccB (PSAL_031650).
2) (S)-Methylmalonyl-CoA <=> (R)-Methylmalonyl-CoA. (R)-Methylmalonyl-CoA <=> (S)-Methylmalonyl-CoA (R02765, EC 5.1.99.1). Catalysed by methylmalonyl-CoA/ethylmalonyl-CoA epimerase: epi (PSAL_033570).
3) (R)-Methylmalonyl-CoA <=> Succinyl-CoA (R00833, EC 5.4.99.2). Catalysed by methylmalonyl-CoA mutase: mcm (PSAL_031710).

[Further reactions]
  L-Leucine <=> 4-Methyl-2-oxopentanoate. L-Leucine + 2-Oxoglutarate <=> 4-Methyl-2-oxopentanoate + L-Glutamate (R01090, EC 2.6.1.42). Catalysed by branched-chain amino acid aminotransferase: ilvE (PSAL_026380).
  Enzyme N6-(dihydrolipoyl)lysine => Enzyme N6-(lipoyl)lysine. Enzyme N6-(dihydrolipoyl)lysine + NAD+ <=> Enzyme N6-(lipoyl)lysine + NADH + H+ (R07618, EC 1.8.1.4). Catalysed by dihydrolipoyl dehydrogenase: lpd (PSAL_011100), lpd3 (PSAL_019160).
  3-Methylbutanoyl-CoA => 3-Methylcrotonyl-CoA. 3-Methylbutanoyl-CoA + FAD <=> 3-Methylcrotonyl-CoA + FADH2 (R04095, EC 1.3.8.7). Catalysed by acyl-CoA dehydrogenase: acrC (PSAL_036250).
  (S)-2-Methylbutanoyl-CoA => 2-Methylbut-2-enoyl-CoA. (S)-2-Methylbutanoyl-CoA + Acceptor <=> 2-Methylbut-2-enoyl-CoA + Reduced acceptor (R03172, EC 1.3.8.7). Catalysed by acyl-CoA dehydrogenase: acrC.
  2-Methylbut-2-enoyl-CoA => (2S,3S)-3-Hydroxy-2-methylbutanoyl-CoA. (2S,3S)-3-Hydroxy-2-methylbutanoyl-CoA <=> 2-Methylbut-2-enoyl-CoA + H2O (R04204, EC 4.2.1.17). Catalysed by 3-hydroxyacyl-CoA dehydrogenase / enoyl-CoA hydratase / 3-hydroxybutyryl-CoA epimerase: fadJ (PSAL_016040).
  (2S,3S)-3-Hydroxy-2-methylbutanoyl-CoA <=> 2-Methylacetoacetyl-CoA. (2S,3S)-3-Hydroxy-2-methylbutanoyl-CoA + NAD+ <=> 2-Methylacetoacetyl-CoA + NADH + H+ (R04203, EC 1.1.1.35). Catalysed by 3-hydroxyacyl-CoA dehydrogenase / enoyl-CoA hydratase / 3-hydroxybutyryl-CoA epimerase: fadJ.
  Acetyl-CoA <=> Acetoacetyl-CoA. 2 Acetyl-CoA <=> CoA + Acetoacetyl-CoA (R00238, EC 2.3.1.9). Catalysed by acetyl-CoA C-acetyltransferase: fadA (PSAL_016020), phaA (PSAL_019310), bktB (PSAL_028300).
  2-Methylpropanoyl-CoA => 2-Methylprop-2-enoyl-CoA. 2-Methylpropanoyl-CoA + Acceptor <=> 2-Methylprop-2-enoyl-CoA + Reduced acceptor (R02661, EC 1.3.8.7). Catalysed by acyl-CoA dehydrogenase: acrC.
  2-Methylprop-2-enoyl-CoA => (S)-3-Hydroxyisobutyryl-CoA. 2-Methylprop-2-enoyl-CoA + H2O <=> (S)-3-Hydroxyisobutyryl-CoA (R04224, EC 4.2.1.17). Catalysed by 3-hydroxyacyl-CoA dehydrogenase / enoyl-CoA hydratase / 3-hydroxybutyryl-CoA epimerase: fadJ.
  (S)-3-Hydroxyisobutyrate <=> (S)-Methylmalonate semialdehyde. (S)-3-Hydroxyisobutyrate + NAD+ <=> (S)-Methylmalonate semialdehyde + NADH + H+ (R05066, EC 1.1.1.31). Catalysed by 3-hydroxyisobutyrate dehydrogenase: hgd_1 (PSAL_017190), mmsB (PSAL_018250), hgd_2 (PSAL_036310).
  (S)-Methylmalonate semialdehyde => Methylmalonate. (S)-Methylmalonate semialdehyde + NAD+ + H2O <=> Methylmalonate + NADH + H+ (R03869, EC 1.2.1.3). Catalysed by aldehyde dehydrogenase (NAD+): betB_2 (PSAL_026180), ald_1 (PSAL_028830), puuC (PSAL_030230), ald_2 (PSAL_036300).
  3-Methylcrotonyl-CoA <=> 3-Hydroxyisovaleryl-CoA. 3-Hydroxyisovaleryl-CoA <=> 3-Methylcrotonyl-CoA + H2O (R04137, EC 4.2.1.17). Catalysed by 3-hydroxyacyl-CoA dehydrogenase / enoyl-CoA hydratase / 3-hydroxybutyryl-CoA epimerase: fadJ.
  Acetoacetate <=> Acetoacetyl-CoA. Succinyl-CoA + Acetoacetate <=> Succinate + Acetoacetyl-CoA (R00410, EC 2.8.3.5). Catalysed by 3-oxoacid CoA-transferase subunit A: scoA (PSAL_001470); 3-oxoacid CoA-transferase subunit B: scoB (PSAL_001460).
  L-Valine <=> 3-Methyl-2-oxobutanoic acid. L-Valine + 2-Oxoglutarate <=> 3-Methyl-2-oxobutanoic acid + L-Glutamate (R01214, EC 2.6.1.42). Catalysed by branched-chain amino acid aminotransferase: ilvE.
  2-Methyl-3-oxopropanoate => Propanoyl-CoA. 2-Methyl-3-oxopropanoate + CoA + NAD+ <=> Propanoyl-CoA + CO2 + NADH + H+ (R00922, EC 1.2.1.27). Catalysed by malonate-semialdehyde dehydrogenase (acetylating) / methylmalonate-semialdehyde dehydrogenase: bauC (PSAL_011060).
  L-Isoleucine <=> (S)-3-Methyl-2-oxopentanoic acid. L-Isoleucine + 2-Oxoglutarate <=> (S)-3-Methyl-2-oxopentanoic acid + L-Glutamate (R02199, EC 2.6.1.42). Catalysed by branched-chain amino acid aminotransferase: ilvE.

[Modules complete in this genome]
  Propanoyl-CoA metabolism, propanoyl-CoA => succinyl-CoA (M00741)
